Myo-inositol biosynthesis in Elaphomyces granulatus

Class: Polyol metabolism. Proteins placed by automatic annotation (unreviewed entries).

Sub-pathway: myo-inositol from D-glucose 6-phosphate
Step 1 of 2: inositol-3-phosphate synthase (EC 5.5.1.4). Genes: Egran_04380 (A0A232LUM2)
  D-glucose 6-phosphate = 1D-myo-inositol 3-phosphate [RHEA:10716]
